Organism: Mus musculus

Inferred computationally, by protein orthology, from the curated human pathway; names of forms and residue numbers follow that pathway's proteins.

Steps, following the curated links (steps without a link are placed after those that make their inputs):

1. p-CBL:GRB2 binds p-FRS2:activated FGFR1
Inputs: Activated FGFR1:p-FRS2:p-PTPN11 [plasma membrane] + p-Y371-CBL:GRB2 [cytosol]
Outputs: Activated FGFR1:p-FRS2:p-PTPN11:p-CBL:GRB2 [plasma membrane]
Where:
  Activated FGFR1:p-FRS2:p-PTPN11 = complex of Activated FGFR1:p-FRS2, p-Y542,Y580-PTPN11 (Ptpn11)
  Activated FGFR1:p-FRS2 = complex of phospho-Frs2(1-508) {O4'-phospho-L-tyrosine at 436, O4'-phospho-L-tyrosine at 196, O4'-phospho-L-tyrosine at 306, O4'-phospho-L-tyrosine at 349, O4'-phospho-L-tyrosine at 392, O4'-phospho-L-tyrosine at 471}, Activated FGFR1
  Activated FGFR1 = any of Activated FGFR1b homodimer, Activated FGFR1c homodimer, Activated FGFR1c bound to FGF23:Klotho
  Activated FGFR1b homodimer = complex of HS, p-8Y-FGFR1b dimer, 2 FGFR1b-binding FGFs
  HS = heparan sulfate
  p-8Y-FGFR1b dimer = complex of 2 p-8Y-FGFR1b (Fgfr1)
  p-8Y-FGFR1b (Fgfr1): with O4'-phospho-L-tyrosine at 463, O4'-phospho-L-tyrosine at 583, O4'-phospho-L-tyrosine at 585, O4'-phospho-L-tyrosine at 653, O4'-phospho-L-tyrosine at 654, O4'-phospho-L-tyrosine at 730, O4'-phospho-L-tyrosine at 766, O4'-phospho-L-tyrosine at 776
  FGFR1b-binding FGFs = any of FGF1, FGF2(143-288) (Fgf2), FGF3, FGF10, FGF22
  Activated FGFR1c homodimer = complex of HS, 2 FGFR1c-binding FGFs, 2 p-8Y-FGFR1c (Fgfr1)
  FGFR1c-binding FGFs = any of FGF1, FGF2(143-288) (Fgf2), FGF4, FGF5-1, FGF6, FGF8-1, Fgf9, FGF17-1, FGF20, GalNAc-T178-FGF23(25-251)
  GalNAc-T178-FGF23(25-251): with O-(N-acetylamino)galactosyl-L-threonine at 178
  p-8Y-FGFR1c (Fgfr1): with O4'-phospho-L-tyrosine at 463, O4'-phospho-L-tyrosine at 583, O4'-phospho-L-tyrosine at 585, O4'-phospho-L-tyrosine at 653, O4'-phospho-L-tyrosine at 654, O4'-phospho-L-tyrosine at 730, O4'-phospho-L-tyrosine at 766, O4'-phospho-L-tyrosine at 776
  Activated FGFR1c bound to FGF23:Klotho = complex of HS, 2 Klotho bound to FGF23, 2 p-8Y-FGFR1c (Fgfr1)
  Klotho bound to FGF23 = complex of FGF23(25-251), Klotho homodimer
  Klotho homodimer = complex of 2 Klotho
  Klotho = any of Membrane-bound Klotho homodimer, Secreted Klotho homodimer
  Membrane-bound Klotho homodimer = complex of 2 KL-1
  Secreted Klotho homodimer = complex of 2 KL-2
  p-Y542,Y580-PTPN11 (Ptpn11): with O4'-phospho-L-tyrosine at 542, O4'-phospho-L-tyrosine at 580
  p-Y371-CBL:GRB2 = complex of GRB2-1, p-Y371-CBL (Cbl)
  p-Y371-CBL (Cbl): with O4'-phospho-L-tyrosine at 371
  Activated FGFR1:p-FRS2:p-PTPN11:p-CBL:GRB2 = complex of Activated FGFR1:p-FRS2:p-PTPN11, p-Y371-CBL:GRB2
References, PMID: 11997436
Follows, from another pathway: Activated FGFR1:p-FRS phosphorylates PPTN11
Leads to: step 2

2. CBL ubiquitinates FRS2 and FGFR1
Inputs: Activated FGFR1:p-FRS2:p-PTPN11:p-CBL:GRB2 [plasma membrane] + ubiquitin [cytosol]
Outputs: Ub-Activated FGFR1 complex:Ub-p-FRS2 [plasma membrane]
Catalysed by: Activated FGFR1:p-FRS2:p-PTPN11:p-CBL:GRB2 [plasma membrane], ubiquitin protein ligase activity (EC 2.3.2.-)
Where:
  ubiquitin = any of Ubiquitin (Uba52), Ubiquitin (Ubb 1), Ubiquitin (Pps27a) (Rps27a), Rps27a(77-152), Ubiquitin (Ubc 1), Ubiquitin (Ubc 2), Ubiquitin (Ubc 3), Ubiquitin related 1 (Ubc r1), Ubiquitin (Ubc 4), Ubiquitin (Ubc 5), Ubiquitin (Ubc 6), Ubiquitin (Ubc 7), Ubiquitin (Ubc 8)
  Ub-Activated FGFR1 complex:Ub-p-FRS2 = complex of Activated FGFR1:p-FRS2:p-PTPN11:p-CBL:GRB2, ubiquitin
References, PMID: 12815057, 11997436

3. Activated ERK1/2 threonine-phosphorylates FGFR1-associated FRS2
Inputs: Activated FGFR1:FRS2 [plasma membrane] + 8 ATP [cytosol]
Outputs: 8 ADP [cytosol] + Activated FGFR1:p-8T-FRS2 [plasma membrane]
Catalysed by: p-ERK dimer [cytosol], MAP kinase activity (EC 2.7.11.24)
Where:
  Activated FGFR1:FRS2 = complex of FRS2, Activated FGFR1
  Activated FGFR1:p-8T-FRS2 = complex of phospho-Frs2(2-508) {O-phospho-L-threonine at 132, O-phospho-L-threonine at 135, O-phospho-L-threonine at 138, O-phospho-L-threonine at 376, O-phospho-L-threonine at 452, O-phospho-L-threonine at 455, O-phospho-L-threonine at 458, O-phospho-L-threonine at 463}, Activated FGFR1
  p-ERK dimer = any of p-T202, Y204 MAPK3 dimer, p-T185,Y187 MAPK1 dimer
  p-T202, Y204 MAPK3 dimer = complex of 2 p-T202,Y204-MAPK3 (Mapk3)
  p-T202,Y204-MAPK3 (Mapk3): with O-phospho-L-threonine at 202, O4'-phospho-L-tyrosine at 204
  p-T185,Y187 MAPK1 dimer = complex of 2 p-T185,Y187-MAPK1 (Mapk1)
  p-T185,Y187-MAPK1 (Mapk1): with O-phospho-L-threonine at 185, O4'-phospho-L-tyrosine at 187
References, PMID: 12419216, 12974390, 19652666, 18452557
Follows, from another pathway: p-T,Y MAPKs dimerize

Members (sub-pathways included) (32): Braf, Cbl, Fgf1, Fgf10, Fgf17, Fgf2, Fgf20, Fgf22, Fgf23, Fgf3, Fgf4, Fgf5, Fgf6, Fgf8, Fgf9, Fgfr1, Frs2, Grb2, Kl, Mapk1, Mapk3, Mknk1, Ppp2ca, Ppp2cb, Ppp2r1a, Ptpn11, Rps27a, Spry2, Src, Uba52, Ubb, Ubc

Name of the pathway: Negative regulation of FGFR1 signaling
Reactome R-MMU-5654726

Part of: Signaling by FGFR1
Sub-pathways:
- Spry regulation of FGF signaling

References, PMID: 12815057, 11997436, 20940169, 18452557